Pathway: Quorum sensing - Ignavigranum ruoffiae
KEGG pathway iru02024
Organism: Ignavigranum ruoffiae (Prokaryotes > Bacteria > Bacilli > Ignavigranum)
Derived from the reference map by orthology, which does not show that the pathway is active here.
Only part of this genome's gene assignments is listed here.
Class: Cellular Processes > Cellular community - prokaryotes

Quorum sensing (QS) is a regulatory system that allows bacteria to share information about cell density and adjust gene expression accordingly. All QS bacteria produce and release chemical signal molecules called autoinducers (AIs) that increase in concentration as a function of cell density. The most commonly studied AIs belong to one of the following three categories: acylated homoserine lactones, also referred to as AI-1, used by Gram-negative bacteria; peptide signals, used by Gram-positive bacteria; and AI-2, used by both Gram-negative and Gram-positive bacteria. QS can be divided into at least 4 steps: production of AIs by the bacterial cell; release of AIs, either actively or passively, into the surrounding environment; recognition of AIs by specific receptors; and leading to changes in gene regulation once they exceed a threshold concentration. The processes controlled by QS include virulence, competence, conjugation, antibiotic production, motility, sporulation, and biofilm formation.

Genes
- lacD (M0R79_01250): tagatose 1,6-diphosphate aldolase [K01635; EC 4.1.2.40]
- lacD (M0R79_02845): tagatose 1,6-diphosphate aldolase [K01635; EC 4.1.2.40]
- M0R79_02175: acyl--CoA ligase [K01897; EC 6.2.1.3]
- M0R79_01930: ABC transporter ATP-binding protein [K01995]
- M0R79_01925: ABC transporter ATP-binding protein [K01996]
- M0R79_01940: branched-chain amino acid ABC transporter permease [K01997]
- M0R79_01935: branched-chain amino acid ABC transporter permease [K01998]
- M0R79_01945: ABC transporter substrate-binding protein [K01999]
- M0R79_07180: ABC transporter ATP-binding protein [K02031]
- M0R79_07185: ATP-binding cassette domain-containing protein [K02032]
- M0R79_07190: ABC transporter permease [K02033]
- M0R79_07195: ABC transporter permease [K02034]
- M0R79_07200: oligopeptide ABC transporter substrate-binding protein [K02035]
- M0R79_07205: oligopeptide ABC transporter substrate-binding protein [K02035]
- M0R79_07735: ABC transporter permease subunit [K02053]
- M0R79_07740: extracellular solute-binding protein [K02055]
- secA (M0R79_02570): preprotein translocase subunit SecA [K03070; EC 7.4.2.8]
- secA2 (M0R79_06750): accessory Sec system translocase SecA2 [K03070; EC 7.4.2.8]
- secE (M0R79_02995): preprotein translocase subunit SecE [K03073]
- secG (M0R79_00025): preprotein translocase subunit SecG [K03075]
- secY (M0R79_02025): preprotein translocase subunit SecY [K03076]
- secY2 (M0R79_06725): accessory Sec system protein translocase subunit SecY2 [K03076]
- ffh (M0R79_07255): signal recognition particle protein [K03106; EC 3.6.5.4]
- ftsY (M0R79_07225): signal recognition particle-docking protein FtsY [K03110]
- M0R79_01270: preprotein translocase subunit YajC [K03210]
- yajC (M0R79_08360): preprotein translocase subunit YajC [K03210]
- M0R79_03140: YidC/Oxa1 family membrane protein insertase [K03217]
- yidC (M0R79_08200): membrane protein insertase YidC [K03217]
- M0R79_04750: ABC transporter ATP-binding protein [K10823]
- ribD (M0R79_00615): diaminohydroxyphosphoribosylaminopyrimidine deaminase / 5-amino-6-(5-phosphoribosylamino)uracil reductase [K11752; EC 3.5.4.26, 1.1.1.193]
- M0R79_09120: peptide ABC transporter substrate-binding protein [K15580]
- M0R79_04735: ABC transporter permease [K15581]
- M0R79_04740: ABC transporter permease [K15582]
- M0R79_04745: ABC transporter ATP-binding protein [K15583]
